# Multi-process regulation > Rop-GTPase regulatory system > ROP GTPase effector activities

Organism: Marchantia polymorpha
Source: MapMan bin assignment (PLAZA 5.0)

Multi-process regulation > Rop-GTPase regulatory system > ROP GTPase effector activities > GTPase effector (BDR) (1):
Mapoly0067s0087

Identifier: 27.4.5
Parent bin: Multi-process regulation > Rop-GTPase regulatory system
Child terms with annotated genes: Multi-process regulation > Rop-GTPase regulatory system > ROP GTPase effector activities > GTPase effector (BDR) (1)
